# Protein homeostasis > autophagy

Organism: Chenopodium quinoa
Source: MapMan bin assignment (MapMan store resource 546)

Protein homeostasis > autophagy > initiation complex (15):
aur62028120-ra, aur62025776-ra, aur62001971-ra, aur62028910-ra, aur62003616-ra, aur62022684-ra, aur62017926-ra, aur62043662-ra, aur62004571-ra, aur62028380-ra, aur62003615-ra, aur62003832-ra, aur62017927-ra, aur62005944-ra, aur62025371-ra

Protein homeostasis > autophagy > nucleation complexes (12):
aur62002254-ra aur62004484-ra aur62005396-ra aur62010880-ra aur62014058-ra aur62015466-ra aur62018590-ra aur62020829-ra aur62021323-ra aur62021393-ra aur62023469-ra aur62033240-ra

Protein homeostasis > autophagy > phagophore expansion (54):
aur62015639-ra, aur62033181-ra, aur62022080-ra, aur62023683-ra, aur62012064-ra, aur62008147-ra, aur62004372-ra, aur62037479-ra, aur62021940-ra, aur62005127-ra, aur62028645-ra, aur62024325-ra, aur62002510-ra, aur62039955-ra, aur62002246-ra, aur62024729-ra, aur62008597-ra, aur62000848-ra, aur62007501-ra, aur62022948-ra, aur62016618-ra, aur62000784-ra, aur62024566-ra, aur62028729-ra, aur62024730-ra,
aur62012715-ra, aur62028390-ra, aur62016617-ra, aur62012309-ra, aur62039769-ra, aur62008068-ra, aur62032548-ra, aur62038995-ra, aur62015788-ra, aur62031177-ra, aur62011444-ra, aur62010645-ra, aur62001250-ra, aur62009882-ra, aur62011733-ra, aur62005184-ra, aur62017782-ra, aur62015457-ra, aur62003473-ra, aur62017287-ra, aur62037480-ra, aur62004772-ra, aur62038920-ra, aur62011889-ra, aur62029232-ra,
aur62031662-ra, aur62036593-ra, aur62020428-ra, aur62022581-ra

Identifier: 19.3
Parent bin: Protein homeostasis
Child terms with annotated genes: Protein homeostasis > autophagy > initiation complex (15); Protein homeostasis > autophagy > nucleation complexes (12); Protein homeostasis > autophagy > phagophore expansion (54)
